Pathway: Lysine biosynthesis - Solanum verrucosum
KEGG pathway sver00300
Organism: Solanum verrucosum (Eukaryotes > Plants > Eudicots > Nightshade family)
Projected from a reference pathway through KEGG orthologs, so not all of it need apply to this organism.
Only part of this genome's gene assignments is listed here.
Class: Metabolism > Amino acid metabolism

## Lysine biosynthesis, DAP aminotransferase pathway, aspartate => lysine (module M00527, complete in this genome)
1. L-Aspartate => 4-Phospho-L-aspartate. ATP + L-Aspartate <=> ADP + 4-Phospho-L-aspartate (R00480, EC 2.7.2.4). Catalysed by aspartate kinase: 125813138.
2. 4-Phospho-L-aspartate => L-Aspartate 4-semialdehyde. L-Aspartate 4-semialdehyde + Orthophosphate + NADP+ <=> 4-Phospho-L-aspartate + NADPH + H+ (R02291, EC 1.2.1.11). Catalysed by aspartate-semialdehyde dehydrogenase: 125813147.
3. L-Aspartate 4-semialdehyde => (2S,4S)-4-Hydroxy-2,3,4,5-tetrahydrodipicolinate. Reaction R10147.
4. (2S,4S)-4-Hydroxy-2,3,4,5-tetrahydrodipicolinate => 2,3,4,5-Tetrahydrodipicolinate. 2,3,4,5-Tetrahydrodipicolinate + NAD+ + H2O <=> (2S,4S)-4-Hydroxy-2,3,4,5-tetrahydrodipicolinate + NADH + H+ (R04198, EC 1.17.1.8). Catalysed by 4-hydroxy-tetrahydrodipicolinate reductase: 125816241. Alternatively: 2,3,4,5-Tetrahydrodipicolinate + NADP+ + H2O <=> (2S,4S)-4-Hydroxy-2,3,4,5-tetrahydrodipicolinate + NADPH + H+ (R04199, EC 1.17.1.8). Catalysed by 4-hydroxy-tetrahydrodipicolinate reductase: 125816241.
5. 2,3,4,5-Tetrahydrodipicolinate <=> LL-2,6-Diaminoheptanedioate. Reaction R07613.
6. LL-2,6-Diaminoheptanedioate <=> meso-2,6-Diaminoheptanedioate (R02735, EC 5.1.1.7). Catalysed by diaminopimelate epimerase: 125833403.
7. meso-2,6-Diaminoheptanedioate => L-Lysine. Reaction R00451.

## Modules complete in this genome
* Lysine biosynthesis, DAP aminotransferase pathway, aspartate => lysine (M00527)
